EMBL GEMs Fructobacillus ficulneus JCM 12225: Cell Envelope Biosynthesis
Organism: Fructobacillus ficulneus JCM 12225
80 reactions and 23 genes.
The model file names no subsystems; reactions are grouped by the subsystem or pathway that their identifiers have in BiGG, VMH, KEGG or MetaCyc, so a group may be only a fragment of its pathway.

- Acetoacetyl-ACP + H+ + Nicotinamide adenine dinucleotide phosphate - reduced <-> (3R)-3-Hydroxyacyl-[acyl-carrier protein] + Nicotinamide adenine dinucleotide phosphate in the cytosol. 3-oxoacyl-[acyl-carrier-protein] reductase (n-C4:0) (EC 1.1.1.100), encoded by WP_061992702.1 or WP_061993286.1.
- (3R)-3-Hydroxyacyl-[acyl-carrier protein] -> But-2-enoyl-[acyl-carrier protein] + H2O in the cytosol. 3-hydroxyacyl-[acyl-carrier-protein] dehydratase (n-C4:0) (EC 4.2.1.58), encoded by WP_061992707.1.
- But-2-enoyl-[acyl-carrier protein] + H+ + Nicotinamide adenine dinucleotide - reduced -> Butyryl-ACP (n-C4:0ACP) + Nicotinamide adenine dinucleotide in the cytosol. Enoyl-[acyl-carrier-protein] reductase (NADH) (n-C4:0) (EC 2.3.1.-), encoded by WP_061992700.1.
- Butyryl-ACP (n-C4:0ACP) + H+ + Malonyl-[acyl-carrier protein] -> 3-Oxohexanoyl-[acyl-carrier protein] + Acyl carrier protein + CO2 in the cytosol. 3-oxoacyl-[acyl-carrier-protein] synthase (n-C6:0) (EC 2.3.1.86), encoded by WP_061992699.1 or WP_061992703.1.
- 3-Oxohexanoyl-[acyl-carrier protein] + H+ + Nicotinamide adenine dinucleotide phosphate - reduced <-> (R)-3-Hydroxyhexanoyl-[acyl-carrier protein] + Nicotinamide adenine dinucleotide phosphate in the cytosol. 3-oxoacyl-[acyl-carrier-protein] reductase (n-C6:0) (EC 2.3.1.86), encoded by WP_061992702.1 or WP_061993286.1.
- (R)-3-Hydroxyhexanoyl-[acyl-carrier protein] -> H2O + Trans-Hex-2-enoyl-[acyl-carrier protein] in the cytosol. 3-hydroxyacyl-[acyl-carrier-protein] dehydratase (n-C6:0) (EC 4.2.1.59), encoded by WP_061992707.1.
- H+ + Nicotinamide adenine dinucleotide - reduced + Trans-Hex-2-enoyl-[acyl-carrier protein] -> Hexanoyl-ACP (n-C6:0ACP) + Nicotinamide adenine dinucleotide in the cytosol. Enoyl-[acyl-carrier-protein] reductase (NADH) (n-C6:0) (EC 2.3.1.-), encoded by WP_061992700.1.
- H+ + Hexanoyl-ACP (n-C6:0ACP) + Malonyl-[acyl-carrier protein] -> 3-Oxooctanoyl-[acyl-carrier protein] + Acyl carrier protein + CO2 in the cytosol. 3-oxoacyl-[acyl-carrier-protein] synthase (n-C8:0) (EC 2.3.1.86), encoded by WP_061992699.1 or WP_061992703.1.
- 3-Oxooctanoyl-[acyl-carrier protein] + H+ + Nicotinamide adenine dinucleotide phosphate - reduced <-> (R)-3-Hydroxyoctanoyl-[acyl-carrier protein] + Nicotinamide adenine dinucleotide phosphate in the cytosol. 3-oxoacyl-[acyl-carrier-protein] reductase (n-C8:0) (EC 2.3.1.86), encoded by WP_061992702.1 or WP_061993286.1.
- (R)-3-Hydroxyoctanoyl-[acyl-carrier protein] -> H2O + Trans-Oct-2-enoyl-[acyl-carrier protein] in the cytosol. 3-hydroxyacyl-[acyl-carrier-protein] dehydratase (n-C8:0) (EC 4.2.1.59), encoded by WP_061992707.1.
- H+ + Nicotinamide adenine dinucleotide - reduced + Trans-Oct-2-enoyl-[acyl-carrier protein] -> Nicotinamide adenine dinucleotide + Octanoyl-ACP (n-C8:0ACP) in the cytosol. Enoyl-[acyl-carrier-protein] reductase (NADH) (n-C8:0) (EC 2.3.1.-), encoded by WP_061992700.1.
- H+ + Malonyl-[acyl-carrier protein] + Octanoyl-ACP (n-C8:0ACP) -> 3-Oxodecanoyl-[acyl-carrier protein] + Acyl carrier protein + CO2 in the cytosol. 3-oxoacyl-[acyl-carrier-protein] synthase (n-C10:0) (EC 2.3.1.86), encoded by WP_061992699.1 or WP_061992703.1.
- 3-Oxodecanoyl-[acyl-carrier protein] + H+ + Nicotinamide adenine dinucleotide phosphate - reduced <-> (R)-3-Hydroxydecanoyl-[acyl-carrier protein] + Nicotinamide adenine dinucleotide phosphate in the cytosol. 3-oxoacyl-[acyl-carrier-protein] reductase (n-C10:0) (EC 2.3.1.86), encoded by WP_061992702.1 or WP_061993286.1.
- (R)-3-Hydroxydecanoyl-[acyl-carrier protein] -> H2O + Trans-Dec-2-enoyl-[acyl-carrier protein] in the cytosol. 3-hydroxyacyl-[acyl-carrier-protein] dehydratase (n-C10:0) (EC 4.2.1.59), encoded by WP_061992707.1.
- H+ + Nicotinamide adenine dinucleotide - reduced + Trans-Dec-2-enoyl-[acyl-carrier protein] -> Decanoyl-ACP (n-C10:0ACP) + Nicotinamide adenine dinucleotide in the cytosol. Enoyl-[acyl-carrier-protein] reductase (NADH) (n-C10:0) (EC 2.3.1.-), encoded by WP_061992700.1.
- Decanoyl-ACP (n-C10:0ACP) + H+ + Malonyl-[acyl-carrier protein] -> 3-Oxododecanoyl-[acyl-carrier protein] + Acyl carrier protein + CO2 in the cytosol. 3-oxoacyl-[acyl-carrier-protein] synthase (n-C12:0) (EC 2.3.1.86), encoded by WP_061992699.1 or WP_061992703.1.
- 3-Oxododecanoyl-[acyl-carrier protein] + H+ + Nicotinamide adenine dinucleotide phosphate - reduced <-> (R)-3-Hydroxydodecanoyl-[acyl-carrier protein] + Nicotinamide adenine dinucleotide phosphate in the cytosol. 3-oxoacyl-[acyl-carrier-protein] reductase (n-C12:0) (EC 2.3.1.86), encoded by WP_061992702.1 or WP_061993286.1.
- (R)-3-Hydroxydodecanoyl-[acyl-carrier protein] -> H2O + Trans-Dodec-2-enoyl-[acyl-carrier protein] in the cytosol. 3-hydroxyacyl-[acyl-carrier-protein] dehydratase (n-C12:0) (EC 4.2.1.59), encoded by WP_061992707.1.
- H+ + Nicotinamide adenine dinucleotide - reduced + Trans-Dodec-2-enoyl-[acyl-carrier protein] -> Dodecanoyl-ACP (n-C12:0ACP) + Nicotinamide adenine dinucleotide in the cytosol. Enoyl-[acyl-carrier-protein] reductase (NADH) (n-C12:0) (EC 2.3.1.-), encoded by WP_061992700.1.
- Dodecanoyl-ACP (n-C12:0ACP) + H+ + Malonyl-[acyl-carrier protein] -> 3-Oxotetradecanoyl-[acyl-carrier protein] + Acyl carrier protein + CO2 in the cytosol. 3-oxoacyl-[acyl-carrier-protein] synthase (n-C14:0) (EC 2.3.1.86), encoded by WP_061992699.1 or WP_061992703.1.
- 3-Oxotetradecanoyl-[acyl-carrier protein] + H+ + Nicotinamide adenine dinucleotide phosphate - reduced <-> (R)-3-Hydroxytetradecanoyl-[acyl-carrier protein] + Nicotinamide adenine dinucleotide phosphate in the cytosol. 3-oxoacyl-[acyl-carrier-protein] reductase (n-C14:0) (EC 2.3.1.86), encoded by WP_061992702.1 or WP_061993286.1.
- (R)-3-Hydroxytetradecanoyl-[acyl-carrier protein] -> H2O + Trans-Tetradec-2-enoyl-[acyl-carrier protein] in the cytosol. 3-hydroxyacyl-[acyl-carrier-protein] dehydratase (n-C14:0) (EC 4.2.1.59), encoded by WP_061992707.1.
- H+ + Nicotinamide adenine dinucleotide - reduced + Trans-Tetradec-2-enoyl-[acyl-carrier protein] -> Myristoyl-ACP (n-C14:0ACP) + Nicotinamide adenine dinucleotide in the cytosol. Enoyl-[acyl-carrier-protein] reductase (NADH) (n-C14:0) (EC 2.3.1.-), encoded by WP_061992700.1.
- H+ + Malonyl-[acyl-carrier protein] + Myristoyl-ACP (n-C14:0ACP) -> 3-Oxohexadecanoyl-[acyl-carrier protein] + Acyl carrier protein + CO2 in the cytosol. 3-oxoacyl-[acyl-carrier-protein] synthase (n-C16:0) (EC 2.3.1.86), encoded by WP_061992699.1 or WP_061992703.1.
- 3-Oxohexadecanoyl-[acyl-carrier protein] + H+ + Nicotinamide adenine dinucleotide phosphate - reduced <-> R-3-hydroxypalmitoyl-[acyl-carrier protein] + Nicotinamide adenine dinucleotide phosphate in the cytosol. 3-oxoacyl-[acyl-carrier-protein] reductase (n-C16:0) (EC 2.3.1.86), encoded by WP_061992702.1 or WP_061993286.1.
- R-3-hydroxypalmitoyl-[acyl-carrier protein] -> H2O + Trans-Hexadec-2-enoyl-[acyl-carrier protein] in the cytosol. 3-hydroxyacyl-[acyl-carrier-protein] dehydratase (n-C16:0) (EC 4.2.1.59), encoded by WP_061992707.1.
- H+ + Nicotinamide adenine dinucleotide - reduced + Trans-Hexadec-2-enoyl-[acyl-carrier protein] -> Nicotinamide adenine dinucleotide + Palmitoyl-ACP (n-C16:0ACP) in the cytosol. Enoyl-[acyl-carrier-protein] reductase (NADH) (n-C16:0) (EC 1.3.1.9), encoded by WP_061992700.1.
- H+ + Malonyl-[acyl-carrier protein] + Palmitoyl-ACP (n-C16:0ACP) -> 3-Oxooctadecanoyl-[acyl-carrier protein] + Acyl carrier protein + CO2 in the cytosol. 3-oxoacyl-[acyl-carrier-protein] synthase (n-C18:0) (EC 2.3.1.41), encoded by WP_061992699.1 or WP_061992703.1.
- 3-Oxooctadecanoyl-[acyl-carrier protein] + H+ + Nicotinamide adenine dinucleotide phosphate - reduced <-> (R)-3-Hydroxyoctadecanoyl-[acyl-carrier protein] + Nicotinamide adenine dinucleotide phosphate in the cytosol. 3-oxoacyl-[acyl-carrier-protein] reductase (n-C18:0) (EC 1.1.1.100), encoded by WP_061992702.1 or WP_061993286.1.
- (R)-3-Hydroxyoctadecanoyl-[acyl-carrier protein] -> H2O + Trans-octadec-2-enoyl-[acyl-carrier protein] in the cytosol. 3-hydroxyacyl-[acyl-carrier-protein] dehydratase (n-C18:0) (EC 4.2.1.61), encoded by WP_061992707.1.
- H+ + Nicotinamide adenine dinucleotide - reduced + Trans-octadec-2-enoyl-[acyl-carrier protein] -> Nicotinamide adenine dinucleotide + Octadecanoyl-ACP (n-C18:0ACP) in the cytosol. Enoyl-[acyl-carrier-protein] reductase (NADH) (n-C18:0) (EC 1.3.1.9), encoded by WP_061992700.1.
- Acyl carrier protein + ATP + Tetradecanoate (n-C14:0) -> AMP + Myristoyl-ACP (n-C14:0ACP) + Diphosphate in the cytosol. Acyl-[acyl-carrier-protein] synthetase (n-C14:0) (EC 6.2.1.20), no gene assigned.
- Acyl carrier protein + ATP + Hexadecanoate (n-C16:0) -> AMP + Palmitoyl-ACP (n-C16:0ACP) + Diphosphate in the cytosol. Acyl-[acyl-carrier-protein] synthetase  (n-C16:0) (EC 6.2.1.20), no gene assigned.
- Acyl carrier protein + ATP + Hexadecenoate (n-C16:1) -> AMP + Cis-hexadec-9-enoyl-[acyl-carrier protein] (n-C16:1) + Diphosphate in the cytosol. Acyl-[acyl-carrier-protein] synthetase  (n-C16:1), no gene assigned.
- H+ + Cis-hexadec-9-enoyl-[acyl-carrier protein] (n-C16:1) + Malonyl-[acyl-carrier protein] -> 3-oxo-cis-vacc-11-enoyl-[acyl-carrier protein] + Acyl carrier protein + CO2 in the cytosol. 3-oxoacyl-[acyl-carrier-protein] synthase (n-C18:1) (EC 2.3.1.179), encoded by WP_061992699.1 or WP_061992703.1.
- 3-oxo-cis-vacc-11-enoyl-[acyl-carrier protein] + H+ + Nicotinamide adenine dinucleotide phosphate - reduced -> (R)-3-hydroxy-cis-vacc-11-enoyl-[acyl-carrier protein] + Nicotinamide adenine dinucleotide phosphate in the cytosol. 3-oxoacyl-[acyl-carrier-protein] reductase (n-C18:1) (EC 1.1.1.100), encoded by WP_061992702.1 or WP_061993286.1.
- (R)-3-hydroxy-cis-vacc-11-enoyl-[acyl-carrier protein] -> H2O + Trans-3-cis-11-vacceoyl-[acyl-carrier protein] in the cytosol. 3-hydroxyacyl-[acyl-carrier-protein] dehydratase (n-C18:1) (EC 4.2.1.61), encoded by WP_061992707.1.
- H+ + Nicotinamide adenine dinucleotide - reduced + Trans-3-cis-11-vacceoyl-[acyl-carrier protein] -> Nicotinamide adenine dinucleotide + Cis-octadec-11-enoyl-[acyl-carrier protein] (n-C18:1) in the cytosol. Enoyl-[acyl-carrier-protein] reductase (NADH) (n-C18:1) (EC 1.3.1.9), encoded by WP_061992700.1.
- Acyl carrier protein + ATP + Octadecenoate (n-C18:1) -> AMP + Cis-octadec-11-enoyl-[acyl-carrier protein] (n-C18:1) + Diphosphate in the cytosol. Acyl-[acyl-carrier-protein] synthetase  (n-C18:1), no gene assigned.
- Acyl carrier protein + ATP + Octadecanoate (n-C18:0) -> AMP + Octadecanoyl-ACP (n-C18:0ACP) + Diphosphate in the cytosol. Acyl-[acyl-carrier-protein] synthetase  (n-C18:0) (EC 6.2.1.20), no gene assigned.
- Acyl carrier protein + ATP + Dodecanoate (n-C12:0) -> AMP + Dodecanoyl-ACP (n-C12:0ACP) + Diphosphate in the cytosol. Acyl-[acyl-carrier-protein] synthetase  (n-C12:0) (EC 6.2.1.), no gene assigned.
- Trans-Dec-2-enoyl-[acyl-carrier protein] <-> Cis-dec-3-enoyl-[acyl-carrier protein] (n-C10:1) in the cytosol. Trans-2-decenoyl-ACP isomerase, no gene assigned.
- Cis-dec-3-enoyl-[acyl-carrier protein] (n-C10:1) + H+ + Malonyl-[acyl-carrier protein] -> 3-oxo-cis-dodec-5-enoyl-[acyl-carrier protein] + Acyl carrier protein + CO2 in the cytosol. 3-oxoacyl-[acyl-carrier-protein] synthase (n-C12:1) (EC 2.3.1.41), encoded by WP_061992699.1 or WP_061992703.1.
- 3-oxo-cis-dodec-5-enoyl-[acyl-carrier protein] + H+ + Nicotinamide adenine dinucleotide phosphate - reduced -> (R)-3-hydroxy-cis-dodec-5-enoyl-[acyl-carrier protein] + Nicotinamide adenine dinucleotide phosphate in the cytosol. 3-oxoacyl-[acyl-carrier-protein] reductase (n-C12:1) (EC 1.1.1.100), encoded by WP_061992702.1 or WP_061993286.1.
- (R)-3-hydroxy-cis-dodec-5-enoyl-[acyl-carrier protein] -> H2O + Trans-3-cis-5-dodecenoyl-[acyl-carrier protein] in the cytosol. 3-hydroxyacyl-[acyl-carrier-protein] dehydratase (n-C12:1) (EC 4.2.1.61), encoded by WP_061992707.1.
- H+ + Nicotinamide adenine dinucleotide - reduced + Trans-3-cis-5-dodecenoyl-[acyl-carrier protein] -> Cis-dodec-5-enoyl-[acyl-carrier protein] (n-C12:1) + Nicotinamide adenine dinucleotide in the cytosol. Enoyl-[acyl-carrier-protein] reductase (NADH) (n-C12:1) (EC 1.3.1.9), encoded by WP_061992700.1.
- Cis-dodec-5-enoyl-[acyl-carrier protein] (n-C12:1) + H+ + Malonyl-[acyl-carrier protein] -> 3-oxo-cis-myristol-7-eoyl-[acyl-carrier protein] + Acyl carrier protein + CO2 in the cytosol. 3-oxoacyl-[acyl-carrier-protein] synthase (n-C14:1) (EC 2.3.1.41), encoded by WP_061992699.1 or WP_061992703.1.
- 3-oxo-cis-myristol-7-eoyl-[acyl-carrier protein] + H+ + Nicotinamide adenine dinucleotide phosphate - reduced -> (R)-3-hydroxy-cis-myristol-7-eoyl-[acyl-carrier protein] + Nicotinamide adenine dinucleotide phosphate in the cytosol. 3-oxoacyl-[acyl-carrier-protein] reductase (n-C14:1) (EC 1.1.1.100), encoded by WP_061992702.1 or WP_061993286.1.
- (R)-3-hydroxy-cis-myristol-7-eoyl-[acyl-carrier protein] -> H2O + Trans-3-cis-7-myristoleoyl-[acyl-carrier protein] in the cytosol. 3-hydroxyacyl-[acyl-carrier-protein] dehydratase (n-C14:1) (EC 4.2.1.61), encoded by WP_061992707.1.
- H+ + Nicotinamide adenine dinucleotide - reduced + Trans-3-cis-7-myristoleoyl-[acyl-carrier protein] -> Nicotinamide adenine dinucleotide + Cis-tetradec-7-enoyl-[acyl-carrier protein] (n-C14:1) in the cytosol. Enoyl-[acyl-carrier-protein] reductase (NADH) (n-C14:1) (EC 1.3.1.9), encoded by WP_061992700.1.
- H+ + Malonyl-[acyl-carrier protein] + Cis-tetradec-7-enoyl-[acyl-carrier protein] (n-C14:1) -> 3-oxo-cis-palm-9-eoyl-[acyl-carrier protein] + Acyl carrier protein + CO2 in the cytosol. 3-oxoacyl-[acyl-carrier-protein] synthase (n-C16:1) (EC 2.3.1.41), encoded by WP_061992699.1 or WP_061992703.1.
- 3-oxo-cis-palm-9-eoyl-[acyl-carrier protein] + H+ + Nicotinamide adenine dinucleotide phosphate - reduced -> (R)-3-hydroxy-cis-palm-9-eoyl-[acyl-carrier protein] + Nicotinamide adenine dinucleotide phosphate in the cytosol. 3-oxoacyl-[acyl-carrier-protein] reductase (n-C16:1) (EC 1.1.1.100), encoded by WP_061992702.1 or WP_061993286.1.
- (R)-3-hydroxy-cis-palm-9-eoyl-[acyl-carrier protein] -> H2O + Trans-3-cis-9-palmitoleoyl-[acyl-carrier protein] in the cytosol. 3-hydroxyacyl-[acyl-carrier-protein] dehydratase (n-C16:1) (EC 4.2.1.61), encoded by WP_061992707.1.
- H+ + Nicotinamide adenine dinucleotide - reduced + Trans-3-cis-9-palmitoleoyl-[acyl-carrier protein] -> Cis-hexadec-9-enoyl-[acyl-carrier protein] (n-C16:1) + Nicotinamide adenine dinucleotide in the cytosol. Enoyl-[acyl-carrier-protein] reductase (NADH) (n-C16:1) (EC 1.3.1.9), encoded by WP_061992700.1.
- 2 D-Alanine + ATP <-> ADP + D-Alanyl-D-alanine + H+ + Phosphate in the cytosol. D-alanine-D-alanine ligase (reversible) (EC 6.3.2.4), encoded by WP_061992811.1.
- D-Alanyl-D-alanine + ATP + UDP-N-acetylmuramoyl-L-alanyl-D-gamma-glutamyl-meso-2,6-diaminopimelate -> ADP + H+ + Phosphate + UDP-N-acetylmuramoyl-L-alanyl-D-glutamyl-meso-2,6-diaminopimeloyl-D-alanyl-D-alanine in the cytosol. UDP-N-acetylmuramoyl-L-alanyl-D-glutamyl-meso-2,6-diaminopimeloyl-D-alanyl-D-alanine synthetase (EC 6.3.2.10), encoded by WP_061993162.1.
- Undecaprenyl phosphate + UDP-N-acetylmuramoyl-L-alanyl-D-glutamyl-meso-2,6-diaminopimeloyl-D-alanyl-D-alanine -> Undecaprenyl-diphospho-N-acetylmuramoyl-L-alanyl-D-glutamyl-meso-2,6-diaminopimeloyl-D-alanyl-D-alanine + UMP in the cytosol. Phospho-N-acetylmuramoyl-pentapeptide-transferase (meso-2,6-diaminopimelate) (EC 2.7.8.13), encoded by WP_061993439.1.
- UDP-N-acetyl-D-glucosamine + Undecaprenyl-diphospho-N-acetylmuramoyl-L-alanyl-D-glutamyl-meso-2,6-diaminopimeloyl-D-alanyl-D-alanine -> H+ + Undecaprenyl-diphospho-N-acetylmuramoyl-(N-acetylglucosamine)-L-ala-D-glu-meso-2,6-diaminopimeloyl-D-ala-D-ala + UDP in the cytosol. UDP-N-acetylglucosamine-N-acetylmuramyl-(pentapeptide)pyrophosphoryl-undecaprenol N-acetylglucosamine transferase (EC 2.4.1.227), encoded by WP_061993441.1.
- ATP [cytosol] + Coenzyme A [cytosol] + H+ [periplasm] + Tetradecenoate (n-C14:1) [periplasm] -> AMP [cytosol] + H+ [cytosol] + Diphosphate [cytosol] + Tetradecenoyl-CoA (n-C14:1CoA) [cytosol]. Fatty-acid-CoA ligase (tetradecenoate transport via vectoral Co-A coupling), no gene assigned.
- H2O + Tetradecenoyl-CoA (n-C14:1CoA) -> Coenzyme A + H+ + Tetradecenoate (n-C14:1) in the cytosol. Fatty-acid-CoA thioesterase (tetradecenoate), no gene assigned.
- ATP [cytosol] + Coenzyme A [cytosol] + H+ [periplasm] + Hexadecenoate (n-C16:1) [periplasm] -> AMP [cytosol] + H+ [cytosol] + Hexadecenoyl-CoA (n-C16:1CoA) [cytosol] + Diphosphate [cytosol]. Fatty-acid-CoA ligase (hexadecenoate transport via vectoral Co-A coupling), no gene assigned.
- H2O + Hexadecenoyl-CoA (n-C16:1CoA) -> Coenzyme A + H+ + Hexadecenoate (n-C16:1) in the cytosol. Fatty-acid-CoA thioesterase (hexadecenoate), no gene assigned.
- Acetyl-CoA + D-Glucosamine 1-phosphate -> N-Acetyl-D-glucosamine 1-phosphate + Coenzyme A + H+ in the cytosol. Glucosamine-1-phosphate N-acetyltransferase (EC 2.3.1.157), encoded by WP_083989251.1.
- N-Acetyl-D-glucosamine 1-phosphate + H+ + UTP -> Diphosphate + UDP-N-acetyl-D-glucosamine in the cytosol. UDP-N-acetylglucosamine diphosphorylase (EC 2.7.7.23), encoded by WP_083989251.1.
- Phosphoenolpyruvate + UDP-N-acetyl-D-glucosamine -> Phosphate + UDP-N-acetyl-3-O-(1-carboxyvinyl)-D-glucosamine in the cytosol. UDP-N-acetylglucosamine 1-carboxyvinyltransferase (EC 2.5.1.7), encoded by WP_061993164.1.
- H+ + Nicotinamide adenine dinucleotide phosphate - reduced + UDP-N-acetyl-3-O-(1-carboxyvinyl)-D-glucosamine -> Nicotinamide adenine dinucleotide phosphate + UDP-N-acetylmuramate in the cytosol. UDP-N-acetylenolpyruvoylglucosamine reductase (EC 1.3.1.98), encoded by WP_061993867.1.
- L-Alanine + ATP + UDP-N-acetylmuramate -> ADP + H+ + Phosphate + UDP-N-acetylmuramoyl-L-alanine in the cytosol. UDP-N-acetylmuramoyl-L-alanine synthetase (EC 6.3.2.8), encoded by WP_061993804.1.
- ATP + D-Glutamate + UDP-N-acetylmuramoyl-L-alanine -> ADP + H+ + Phosphate + UDP-N-acetylmuramoyl-L-alanyl-D-glutamate in the cytosol. UDP-N-acetylmuramoyl-L-alanyl-D-glutamate synthetase (EC 6.3.2.9), encoded by WP_061993440.1.
- Meso-2,6-Diaminoheptanedioate + ATP + UDP-N-acetylmuramoyl-L-alanyl-D-glutamate -> ADP + H+ + Phosphate + UDP-N-acetylmuramoyl-L-alanyl-D-gamma-glutamyl-meso-2,6-diaminopimelate in the cytosol. UDP-N-acetylmuramoyl-L-alanyl-D-glutamyl-meso-2,6-diaminopimelate synthetase (EC 6.3.2.13), encoded by WP_061992766.1 or WP_061993758.1.
- D-Glucose 1-phosphate + H+ + UTP -> Diphosphate + UDPglucose in the cytosol. UTP-glucose-1-phosphate uridylyltransferase (irreversible) (EC 2.7.7.9), encoded by WP_061993378.1.
- D-Fructose 6-phosphate + L-Glutamine -> D-Glucosamine 6-phosphate + L-Glutamate in the cytosol. Glutamine-fructose-6-phosphate transaminase (EC 2.6.1.16), encoded by WP_061993815.1.
- D-Glucosamine 1-phosphate <-> D-Glucosamine 6-phosphate in the cytosol. Phosphoglucosamine mutase (EC 5.4.2.10), encoded by WP_061993863.1.
- D-Glutamate <-> L-Glutamate in the cytosol. Glutamate racemase (EC 5.1.1.3), encoded by WP_061993393.1.
- H2O + 1D-myo-Inositol 1-phosphate -> Myo-Inositol + Phosphate in the cytosol. Myo-inositol 1-phosphatase (EC 3.1.3.25), encoded by WP_061993552.1.
- 2 Undecaprenyl-diphospho-N-acetylmuramoyl-(N-acetylglucosamine)-L-ala-D-glu-meso-2,6-diaminopimeloyl-D-ala-D-ala -> 2 H+ + Two linked disacharide pentapeptide murein units (uncrosslinked, middle of chain) + 2 Undecaprenyl diphosphate in the extracellular space. Murein polymerizing transglycosylase, encoded by WP_061993754.1.
- Two linked disacharide pentapeptide murein units (uncrosslinked, middle of chain) -> D-Alanine + Two disacharide linked murein units, pentapeptide crosslinked tetrapeptide (A2pm->D-ala) (middle of chain) in the extracellular space. Murein crosslinking transpeptidase 1A:(A2pm->D-ala) (periplasm), encoded by WP_061993754.1.
- Two linked disacharide pentapeptide murein units (uncrosslinked, middle of chain) -> D-Alanyl-D-alanine + Two disacharide linked murein units, pentapeptide corsslinked tripeptide (A2pm->A2pm) (middle of chain) in the extracellular space. Murein crosslinking transpeptidase 1B:(A2pm->A2pm) (periplasm), encoded by WP_061993754.1.
- Two linked disacharide pentapeptide murein units (uncrosslinked, middle of chain) + Undecaprenyl-diphospho-N-acetylmuramoyl-(N-acetylglucosamine)-L-ala-D-glu-meso-2,6-diaminopimeloyl-D-ala-D-ala -> H+ + Three linked disacharide pentapeptide murein units (uncrosslinked, middle of chain) + Undecaprenyl diphosphate in the extracellular space. Murein polymerizing transglycosylase 2 (three linked units), encoded by WP_061993754.1.
- Three linked disacharide pentapeptide murein units (uncrosslinked, middle of chain) -> 2 D-Alanine + Three disacharide linked murein units (pentapeptide crosslinked tetrapeptide (A2pm->D-ala) tetrapeptide corsslinked tetrapeptide (A2pm->D-ala)) (middle of chain) in the extracellular space. Murein crosslinking transpeptidase 1A:(A2pm->D-ala) (periplasm), encoded by WP_061993754.1.
- H2O + Undecaprenyl diphosphate -> H+ + Phosphate + Undecaprenyl phosphate in the cytosol. Undecaprenyl-diphosphatase, no gene assigned.

Genes: WP_061992707.1, WP_061992702.1, WP_061993286.1, WP_061992699.1, WP_061992703.1, WP_061992811.1, WP_061992700.1, WP_083989251.1, WP_061993378.1, WP_061993815.1, WP_061993393.1, WP_061993754.1, WP_061993552.1, WP_061993439.1, WP_061993863.1, WP_061992766.1, WP_061993758.1, WP_061993164.1, WP_061993441.1, WP_061993440.1, WP_061993804.1, WP_061993867.1, WP_061993162.1